Organism: Monosiga brevicollis. Proteins placed by automatic annotation (unreviewed entries).

Sub-pathway: acetoacetate and fumarate from L-phenylalanine
Step 6 of 6: fumarylacetoacetase (EC 3.7.1.2). Genes: MONBRDRAFT_34985 (A9UTI2)
  4-fumarylacetoacetate + H2O = acetoacetate + fumarate + H(+) [RHEA:10244]

Not placed at a step:
Other members. Genes: MONBRDRAFT_31770 (A9UUJ8), MONBRDRAFT_33614 (A9V6K5)

Pathway: L-phenylalanine degradation (amino-acid degradation) in Monosiga brevicollis.
